Pathway: DNA replication - Anoxybacillus gonensis
KEGG pathway agn03030
Organism: Anoxybacillus gonensis (Prokaryotes > Bacteria > Bacilli > Anoxybacillus)
The steps and any description are KEGG's general ones. This genome's genes are matched to them by orthology.
Only part of this genome's gene assignments is listed here.
Class: Genetic Information Processing > Replication and repair

A complex network of interacting proteins and enzymes is required for DNA replication. Generally, DNA replication follows a multistep enzymatic pathway. At the DNA replication fork, a DNA helicase (DnaB or MCM complex) precedes the DNA synthetic machinery and unwinds the duplex parental DNA in cooperation with the SSB or RPA. On the leading strand, replication occurs continuously in a 5 to 3 direction, whereas on the lagging strand, DNA replication occurs discontinuously by synthesis and joining of short Okazaki fragments. In prokaryotes, the leading strand replication apparatus consists of a DNA polymerase (pol III core), a sliding clamp (beta), and a clamp loader (gamma delta complex). The DNA primase (DnaG) is needed to form RNA primers. Normally, during replication of the lagging-strand DNA template, an RNA primer is removed either by an RNase H or by the 5 to 3 exonuclease activity of DNA pol I, and the DNA ligase joins the Okazaki fragments. In eukaryotes, three DNA polymerases (alpha, delta, and epsilon) have been identified. DNA primase forms a permanent complex with DNA polymerase alpha. PCNA and RFC function as a clamp and a clamp loader. FEN 1 and RNase H1 remove the RNA from the Okazaki fragments and DNA ligase I joins the DNA.

Genes
- ligA (AFK25_01375): NAD-dependent DNA ligase LigA [K01972; EC 6.5.1.2]
- AFK25_14560: DNA helicase [K02314; EC 5.6.2.3]
- AFK25_10285: DNA primase [K02316; EC 2.7.7.101]
- AFK25_11585: DNA polymerase I [K02335; EC 2.7.7.7]
- AFK25_11665: DNA polymerase III subunit alpha [K02337; EC 2.7.7.7]
- AFK25_00010: DNA polymerase III subunit beta [K02338; EC 2.7.7.7]
- AFK25_10430: DNA polymerase III subunit delta [K02340; EC 2.7.7.7]
- AFK25_00185: DNA polymerase III subunit delta' [K02341; EC 2.7.7.7]
- AFK25_02950: DNA polymerase III [K02342; EC 2.7.7.7]
- AFK25_07850: exonuclease [K02342; EC 2.7.7.7]
- AFK25_00120: DNA polymerase III subunit gamma/tau [K02343; EC 2.7.7.7]
- AFK25_06955: hypothetical protein [K03469; EC 3.1.26.4]
- AFK25_07460: ribonuclease H [K03469; EC 3.1.26.4]
- AFK25_05590: ribonuclease H [K03470; EC 3.1.26.4]
- polC (AFK25_05865): DNA polymerase III PolC [K03763; EC 2.7.7.7]
